# O-Antigen nucleotide sugar biosynthesis - Caproicibacterium argilliputei
KEGG pathway carl00541
Organism: Caproicibacterium argilliputei (Prokaryotes > Bacteria > Clostridia > Caproicibacterium)
Projected from a reference pathway through KEGG orthologs, so not all of it need apply to this organism.
Only part of this genome's gene assignments is listed here.
Class: Metabolism > Glycan biosynthesis and metabolism

UDP-ManNAc3NAcA biosynthesis, UDP-GlcNAc => UDP-ManNAc3NAcA (module M01035, complete in this genome):
Step 1: UDP-N-acetyl-alpha-D-glucosamine => UDP-N-acetyl-2-amino-2-deoxy-D-glucuronate. UDP-N-acetyl-alpha-D-glucosamine + 2 NAD+ + H2O <=> UDP-N-acetyl-2-amino-2-deoxy-D-glucuronate + 2 NADH + 2 H+ (R00421, EC 1.1.1.136). Catalysed by UDP-N-acetyl-D-glucosamine dehydrogenase: PXC00_03585.
Step 2: UDP-N-acetyl-2-amino-2-deoxy-D-glucuronate => UDP-2-acetamido-2-deoxy-alpha-D-ribo-hex-3-uluronate. UDP-N-acetyl-2-amino-2-deoxy-D-glucuronate + NAD+ <=> UDP-2-acetamido-2-deoxy-alpha-D-ribo-hex-3-uluronate + NADH + H+ (R10140, EC 1.1.1.335). Catalysed by UDP-N-acetyl-2-amino-2-deoxyglucuronate dehydrogenase: PXC00_03590.
Step 3: UDP-2-acetamido-2-deoxy-alpha-D-ribo-hex-3-uluronate => UDP-2-acetamido-3-amino-2,3-dideoxy-alpha-D-glucuronate. UDP-2-acetamido-2-deoxy-alpha-D-ribo-hex-3-uluronate + L-Glutamate <=> UDP-2-acetamido-3-amino-2,3-dideoxy-alpha-D-glucuronate + 2-Oxoglutarate (R10141, EC 2.6.1.98). Catalysed by UDP-2-acetamido-2-deoxy-ribo-hexuluronate aminotransferase: PXC00_03580.
Step 4: UDP-2-acetamido-3-amino-2,3-dideoxy-alpha-D-glucuronate => UDP-2,3-diacetamido-2,3-dideoxy-alpha-D-glucuronate. Acetyl-CoA + UDP-2-acetamido-3-amino-2,3-dideoxy-alpha-D-glucuronate <=> CoA + UDP-2,3-diacetamido-2,3-dideoxy-alpha-D-glucuronate (R10100, EC 2.3.1.201). Catalysed by UDP-2-acetamido-3-amino-2,3-dideoxy-glucuronate N-acetyltransferase: PXC00_03575.
Step 5: UDP-2,3-diacetamido-2,3-dideoxy-alpha-D-glucuronate <=> UDP-2,3-diacetamido-2,3-dideoxy-alpha-D-mannuronate (R09600, EC 5.1.3.23). Catalysed by UDP-GlcNAc3NAcA epimerase: wecB (PXC00_03595).

Further reactions:
  D-Glucose 1-phosphate <=> UDP-glucose. UTP + D-Glucose 1-phosphate <=> Diphosphate + UDP-glucose (R00289, EC 2.7.7.9). Catalysed by UTP--glucose-1-phosphate uridylyltransferase: PXC00_07485.
  N-Acetyl-alpha-D-glucosamine 1-phosphate => UDP-N-acetyl-alpha-D-glucosamine. UTP + N-Acetyl-alpha-D-glucosamine 1-phosphate <=> Diphosphate + UDP-N-acetyl-alpha-D-glucosamine (R00416, EC 2.7.7.23). Catalysed by bifunctional UDP-N-acetylglucosamine pyrophosphorylase / glucosamine-1-phosphate N-acetyltransferase: PXC00_00085.

Modules complete in this genome:
  UDP-ManNAc3NAcA biosynthesis, UDP-GlcNAc => UDP-ManNAc3NAcA (M01035)
